Protein lipoylation via exogenous pathway in Mesobacillus boroniphilus JCM 21738

Class: Protein modification. Proteins placed by automatic annotation (unreviewed entries).

Sub-pathway: protein N(6)-(lipoyl)lysine from lipoate
Step 1 of 2: lipoate--protein ligase (EC 6.3.1.20). Genes: JCM21738_3843 (W4RST8)
  L-lysyl-[lipoyl-carrier protein] + (R)-lipoate + ATP = N(6)-[(R)-lipoyl]-L-lysyl-[lipoyl-carrier protein] + AMP + diphosphate + H(+) [RHEA:49288]

Not placed at a step:
Other members. Genes: JCM21738_3844 (W4RTG7)
